AMP biosynthesis via de novo pathway in Vespula pensylvanica

Class: Purine metabolism. Proteins placed by automatic annotation (unreviewed entries).

Sub-pathway: AMP from IMP
Step 1 of 2: adenylosuccinate synthase (EC 6.3.4.4). Genes: H0235_007723 (A0A834P1T9)
  IMP + L-aspartate + GTP = N(6)-(1,2-dicarboxyethyl)-AMP + GDP + phosphate + 2 H(+) [RHEA:15753]
Step 2 of 2: adenylosuccinate lyase (EC 4.3.2.2). Genes: H0235_005622 (A0A834UBS7)
  N(6)-(1,2-dicarboxyethyl)-AMP = fumarate + AMP [RHEA:16853]
  (2S)-2-[5-amino-1-(5-phospho-beta-D-ribosyl)imidazole-4-carboxamido]succinate = 5-amino-1-(5-phospho-beta-D-ribosyl)imidazole-4-carboxamide + fumarate [RHEA:23920]
